Glutathione biosynthesis in Rhynchophorus ferrugineus

Class: Sulfur metabolism. Proteins placed by automatic annotation (unreviewed entries).

Sub-pathway: glutathione from L-cysteine and L-glutamate
Step 1 of 2: glutamate--cysteine ligase (EC 6.3.2.2). Genes: A0A3G1KL18, GWI33_015645 (A0A834I2W3)
  L-cysteine + L-glutamate + ATP = gamma-L-glutamyl-L-cysteine + ADP + phosphate + H(+) [RHEA:13285]
Step 2 of 2: glutathione synthase (EC 6.3.2.3). Genes: GWI33_022096 (A0A834IP03)
  gamma-L-glutamyl-L-cysteine + glycine + ATP = glutathione + ADP + phosphate + H(+) [RHEA:13557]
  gamma-L-glutamyl-(2S)-2-aminobutanoate + glycine + ATP = ophthalmate + ADP + phosphate + H(+) [RHEA:72075]

Not placed at a step:
Other members. Genes: GWI33_006496 (A0A834IET8)
